Iron-sulfur cluster biosynthesis in Anaerotruncus colihominis DSM 17241

Class: Cofactor biosynthesis. Proteins placed by automatic annotation (unreviewed entries).

Member: cysteine desulfurase (EC 2.8.1.7). Genes: nifS (ANACOL_03486, B0PFA7)
  (sulfur carrier)-H + L-cysteine = (sulfur carrier)-SH + L-alanine [RHEA:43892]
